Cell cycle organisation > mitosis and meiosis > meiotic recombination > DNA strand exchange > RAD51c-XRCC3 accessory DSB repair heterodimer
Calamus simplicifolius, MapMan bin assignment (PLAZA 5.0)

Identifier: 13.3.5.4.3
Parent bin: Cell cycle organisation > mitosis and meiosis > meiotic recombination > DNA strand exchange
Child terms with annotated genes: Cell cycle organisation > mitosis and meiosis > meiotic recombination > DNA strand exchange > RAD51c-XRCC3 accessory DSB repair heterodimer > component RAD51C (1)

Cell cycle organisation > mitosis and meiosis > meiotic recombination > DNA strand exchange > RAD51c-XRCC3 accessory DSB repair heterodimer > component RAD51C (1):
CALSI_Maker00006122
